Pathway: Quorum sensing - Frederiksenia canicola
KEGG pathway fcl02024
Organism: Frederiksenia canicola (Prokaryotes > Bacteria > other Gammaproteobacteria > Frederiksenia)
The steps and any description are KEGG's general ones. This genome's genes are matched to them by orthology.
Class: Cellular Processes > Cellular community - prokaryotes

Quorum sensing (QS) is a regulatory system that allows bacteria to share information about cell density and adjust gene expression accordingly. All QS bacteria produce and release chemical signal molecules called autoinducers (AIs) that increase in concentration as a function of cell density. The most commonly studied AIs belong to one of the following three categories: acylated homoserine lactones, also referred to as AI-1, used by Gram-negative bacteria; peptide signals, used by Gram-positive bacteria; and AI-2, used by both Gram-negative and Gram-positive bacteria. QS can be divided into at least 4 steps: production of AIs by the bacterial cell; release of AIs, either actively or passively, into the surrounding environment; recognition of AIs by specific receptors; and leading to changes in gene regulation once they exceed a threshold concentration. The processes controlled by QS include virulence, competence, conjugation, antibiotic production, motility, sporulation, and biofilm formation.

## Interactions and regulation (reference wiring, genes placed by orthology)
* Key: -> activation, -| inhibition, => induced expression, =| repressed expression, --- binding, -+- dissociation, ..> indirect effect, -/- lost interaction, ... state change.
* A4G17_01715 [qseC] -> A4G17_01710 [qseB] (phosphorylation)
* A4G17_04795 [luxS] is linked to R-THMF (relation type not given)

## Genes
* A4G17_04795: S-ribosylhomocysteinase [K07173; EC 4.4.1.21]
* A4G17_02765: RNA chaperone Hfq [K03666]
* A4G17_06370: 3-deoxy-7-phosphoheptulonate synthase [K01626; EC 2.5.1.54]
* A4G17_07675: 3-deoxy-7-phosphoheptulonate synthase [K01626; EC 2.5.1.54]
* A4G17_04320: phenazine biosynthesis protein PhzF [K06998; EC 5.3.3.17]
* A4G17_01715: two-component system sensor histidine kinase QseC [K07645; EC 2.7.13.3]
* A4G17_01710: DNA-binding response regulator [K07666]
* A4G17_03435: long-chain fatty acid--CoA ligase [K01897; EC 6.2.1.3]
* A4G17_08260: long-chain-fatty-acid--CoA ligase [K01897; EC 6.2.1.3]
* A4G17_01370: transcriptional regulator Crp [K10914]
* A4G17_03150: hypothetical protein [K09936]
* A4G17_00770: oligopeptide ABC transporter substrate-binding protein OppA [K15580]
* A4G17_05855: oligopeptide ABC transporter substrate-binding protein OppA [K15580]
* A4G17_06915: oligopeptide ABC transporter substrate-binding protein OppA [K15580]
* oppB (A4G17_05850): oligopeptide transporter permease [K15581]
* A4G17_05845: peptide ABC transporter permease [K15582]
* A4G17_05840: microcin ABC transporter ATP-binding protein [K10823]
* A4G17_09420: ATPase [K02035]
* A4G17_06910: tagatose-bisphosphate aldolase [K01635; EC 4.1.2.40]
* A4G17_00830: membrane protein insertase YidC [K03217]
* A4G17_02050: preprotein translocase subunit SecE [K03073]
* A4G17_07650: preprotein translocase subunit SecG [K03075]
* A4G17_02910: preprotein translocase subunit SecY [K03076]
* A4G17_09325: preprotein translocase subunit YajC [K03210]
* A4G17_06185: preprotein translocase subunit SecA [K03070; EC 7.4.2.8]
* A4G17_01220: signal recognition particle-docking protein FtsY [K03110]
* A4G17_04185: protein-export chaperone SecB [K03071]
* A4G17_02080: signal recognition particle protein [K03106; EC 3.6.5.4]
